Protein glycosylation in Methanothermococcus okinawensis IH1

Class: Protein modification. Proteins placed by automatic annotation (unreviewed entries).

Other members. Genes: Metok_0791 (F8AM81)
